Prkaa1
Organism: Mus musculus (translated from human by orthology)
Identifier: Q5EG47
Protein name: 5'-AMP-activated protein kinase catalytic subunit alpha-1

Regulation collected from pathway and interaction resources:
1. Stk11 (Serine/threonine-protein kinase STK11) activates Prkaa1 [ACSN, HINT, HPRD, KEGG, Kinexus, Lit-BM-17, PhosphoNetworks, PhosphoSite, SIGNOR, Wang, iPTMnet, phosphoELM; PMID 15509864, 19197243, 20160076, 8910387, 16912160, 22318606, 22575644, 31217475, 12764152, 14511394, 14614828, 14985505, 15980064, 12391032, 14532170, 15327994, 15383373, 16041368, 16434556, 16600998, 17054914, 17244528, 17255104, 17276402, 17287464, 18195011, 18303014, 18693249, 19414597, 19884317, 20489196, 20616029, 20656472, 20801214, 21062936, 21399626, 21680840, 21918180, 22039048, 22517326, 23418352, 24289924, 25679763, 25683918, 25696921, 25792737, 25874865, 26068970, 26247630, 26506235, 26771234, 27181208, 27864418, 28625738, 28694351, 28723898, 30022161, 34807950, 14976552, 16054095]
2. Camkk2 (Calcium/calmodulin-dependent protein kinase kinase 2) activates Prkaa1 [ACSN, HPRD, KEGG, PhosphoSite, SIGNOR, Wang, iPTMnet, phosphoELM; PMID 15509864, 15980064, 16054095, 16054096, 17244528, 18692468, 19197243, 14511394, 14614828, 14985505, 8910387, 21918180]
3. Prkaa1 (5'-AMP-activated protein kinase catalytic subunit alpha-1) inhibits Prkaa1 [HINT, PhosphoSite, SIGNOR, iPTMnet; PMID 20562859, 25412657, 14511394, 14614828, 14985505, 15980064, 8910387, 23623684, 17023420]
4. Map3k7 (Mitogen-activated protein kinase kinase kinase 7) activates Prkaa1 [ACSN, BioGRID, KEGG, Wang; PMID 15509864, 15980064, 16054095, 16054096, 17244528, 18692468, 19197243, 20615388]
5. Prkaa2 (5'-AMP-activated protein kinase catalytic subunit alpha-2) acts on Prkaa1 [HINT, PhosphoSite, Wang; PMID 20562859, 20801214, 14511394, 14614828, 14985505, 15980064, 8910387]
6. Camkk1 (Calcium/calmodulin-dependent protein kinase kinase 1) activates Prkaa1 [HPRD, Kinexus, PhosphoSite, SIGNOR, Wang, iPTMnet, phosphoELM; PMID 14511394, 14614828, 14985505, 15980064, 8910387, 21918180]
7. Akt1 (RAC-alpha serine/threonine-protein kinase) inhibits Prkaa1 [PhosphoSite, RLIMS-P, SIGNOR, iPTMnet; PMID 16083285, 19376078, 27784766, 24467442, 16340011]
8. Cab39 (Calcium-binding protein 39) acts on Prkaa1 [ACSN, HPRD, RLIMS-P; PMID 15509864, 19197243, 20160076, 8910387, 15644453]
9. Prkag2 (5'-AMP-activated protein kinase subunit gamma-2) acts on Prkaa1 [HINT, SIGNOR, Wang; PMID 20562859, 32707033, 33961781, 35271311, 17023420]
10. Eef2k (Eukaryotic elongation factor 2 kinase) activates Prkaa1 [HPRD, PhosphoNetworks, PhosphoPoint, Wang; PMID 11171059, 11500364, 14709557, 15024086]
11. Ulk1 inhibits Prkaa1 [HINT, SIGNOR, iPTMnet; PMID 20562859, 21072212, 21460634, 25686248]
12. Ppp2ca (Serine/threonine-protein phosphatase 2A catalytic subunit alpha isoform) acts on Prkaa1 [BioGRID, DEPOD, Kinexus; PMID 22065577, 8652652, 14985505]
13. Prkaca (cAMP-dependent protein kinase catalytic subunit alpha) inhibits Prkaa1 [KEGG, Kinexus, SIGNOR, iPTMnet; PMID 12764152, 17023420, 27784766]
14. Brsk2 (Serine/threonine-protein kinase BRSK2) activates Prkaa1 [HPRD, PhosphoSite, SIGNOR, iPTMnet, phosphoELM; PMID 21918180]
15. Camk2b activates Prkaa1 [HPRD, PhosphoSite, SIGNOR, iPTMnet, phosphoELM; PMID 15980064]
16. Mapk12 (Mitogen-activated protein kinase 12) inhibits Prkaa1 [ACSN; PMID 15649893]
17. Pim2 inhibits Prkaa1 [PhosphoSite, SIGNOR; PMID 31358902]
18. Ppp2cb (Serine/threonine-protein phosphatase 2A catalytic subunit beta isoform) acts on Prkaa1 [DEPOD; PMID 8652652]
19. Prkca inhibits Prkaa1 [PhosphoSite, SIGNOR; PMID 27784766]
20. Prkcb (Protein kinase C beta type) inhibits Prkaa1 [PhosphoSite, SIGNOR; PMID 27784766]
21. Signalling regulators without a cited paper, each activates Prkaa1: Aprt, Lepr [Cui2007, Wang]; Lep [Wang]; Nr2c2 [KEGG]
22. Signalling regulators without a cited paper, each acts on Prkaa1: Brsk1 [HPRD, PhosphoSite, iPTMnet, phosphoELM]; Gsk3a [PhosphoSite]; Gsk3b, Map3k11 [PhosphoSite, iPTMnet]
23. Phosphorylation at Ser172 by Stk11 [PhosphoSite]
24. Phosphorylation at Thr183 by Stk11 [KEA, PhosphoSite, SIGNOR; PMID 14511394, 14614828, 14985505, 15980064, 8910387, 14976552, 16054095, 12879020]; Camkk2 [KEA, PhosphoSite, SIGNOR; PMID 14511394, 14614828, 14985505, 15980064, 8910387, 21918180]; Camkk1 [KEA, PhosphoSite, SIGNOR; PMID 14511394, 14614828, 14985505, 15980064, 8910387, 21918180]; Prkaa1 [KEA, PhosphoSite; PMID 14511394, 14614828, 14985505, 15980064, 8910387]; Prkaa2 [KEA; PMID 14511394, 14614828, 14985505, 15980064, 8910387]; Camk2b [PhosphoSite, SIGNOR; PMID 15980064]; Brsk2 [PhosphoSite, SIGNOR; PMID 21918180]; Ripk3 [PhosphoSite]; Map3k11 [PhosphoSite]; Brsk1 [PhosphoSite]
25. Phosphorylation at Ser184 by Prkaca [PhosphoSite]
26. Phosphorylation at Ser187 by Stk11 [SIGNOR; PMID 12879020]; Prkaa1 [SIGNOR; PMID 16216881]; Melk [SIGNOR; PMID 16216881]
27. Phosphorylation at Ser360 by Prkaa1 [PhosphoSite]
28. Phosphorylation at Thr388 by Prkaa1 [PhosphoSite]
29. Phosphorylation at Ser467 by Pim2 [PhosphoSite, SIGNOR; PMID 31358902]
30. Phosphorylation at Thr482 by Gsk3b [PhosphoSite]
31. Phosphorylation at Ser486 by Prkaa1 [PhosphoSite, SIGNOR; PMID 17023420]; Prkaca [SIGNOR; PMID 17023420]; Prkag2 [SIGNOR; PMID 17023420]; Gsk3b [PhosphoSite]
32. Phosphorylation at Thr490 by Gsk3b [PhosphoSite]; Gsk3a [PhosphoSite]
33. Phosphorylation at Ser494 by Prkaa1 [PhosphoSite]; Akt1 [PhosphoSite]; Prkd1 [PhosphoSite]
34. Phosphorylation at Ser496 by Akt1 [PhosphoSite, RLIMS-P, SIGNOR; PMID 24467442, 27784766]; Prkaa1 [PhosphoSite, RLIMS-P; PMID 27784766]; Prkaca [PhosphoSite, SIGNOR; PMID 27784766]; Prkca [PhosphoSite, SIGNOR; PMID 27784766]; Prkcb [PhosphoSite, SIGNOR; PMID 27784766]; Stk11 [PhosphoSite]
35. Phosphorylation at Ser502 by Prkaa1 [HPRD, PhosphoSite, phosphoELM]
36. Phosphorylation at Ser508 by Prkaca [PhosphoSite]
37. Binding partners, no direction known: Cdc37 [Lit-BM-17, SPIKE; PMID 16306228, 25036637, 17145710]